# Protein export - Sphingobacterium bambusae
KEGG pathway sbam03060
Organism: Sphingobacterium bambusae (Prokaryotes > Bacteria > Bacteroidota > Sphingobacterium)
Genes are placed on KEGG's reference pathway by orthology. The organism may not use every step.
Only part of this genome's gene assignments is listed here.
Class: Genetic Information Processing > Folding, sorting and degradation

[Genes]
  ffs (SCB77_08020): signal recognition particle 4.5S RNA [K01983]
  secA (SCB77_11540): preprotein translocase subunit SecA [K03070; EC 7.4.2.8]
  secE (SCB77_07350): preprotein translocase subunit SecE [K03073]
  secG (SCB77_13935): preprotein translocase subunit SecG [K03075]
  secY (SCB77_14805): preprotein translocase subunit SecY [K03076]
  lepB (SCB77_12770): signal peptidase I [K03100; EC 3.4.21.89]
  lepB (SCB77_12775): signal peptidase I [K03100; EC 3.4.21.89]
  ffh (SCB77_07640): signal recognition particle subunit SRP54 [K03106; EC 3.6.5.4]
  ftsY (SCB77_11430): fused signal recognition particle receptor [K03110]
  tatC (SCB77_07555): sec-independent protein translocase protein TatC [K03118]
  yajC (SCB77_06275): preprotein translocase subunit YajC [K03210]
  yidC (SCB77_15975): YidC/Oxa1 family membrane protein insertase [K03217]
  secDF (SCB77_20130): SecD/SecF fusion protein [K12257]
